Vitamin E biosynthesis

Organism: Sesamum indicum
Source: Plant Reactome R-SIN-1119287; GO: vitamin E biosynthetic process (GO:0010189)

Inferred computationally, by protein orthology, from the curated rice pathway; names of forms and residue numbers follow that pathway's proteins.

Parent pathway: Cofactor biosyntheses

Steps (the source gives no order):

Step 1. Conversion of HPP to HGTA
HPP + O2 -> CO2 + HGTA
Compartment: cytosol
Catalysed by: SIN_1003789, 4-hydroxyphenylpyruvate dioxygenase activity (EC 1.13.11.27)
Where:
  HPP = 3-(4-hydroxyphenyl)pyruvate
  HGTA = homogentisate
Follows, from another pathway: Tyrosine aminotransferase (in tyrosine degradation I)
Leads on, in another pathway, to: Homogentisate 1,2-dioxygenase (in tyrosine degradation I)

Step 2. Conversion of MPBQ to DMPBQ
2-methyl-6-phytyl-1,4-benzoquinone + AdoMet -> 2,3-dimethyl-6-phytyl-1,4-benzoquinone + AdoHcy
Compartment: chloroplast stroma
Catalysed by: APG1 [chloroplast inner membrane], methyltransferase activity (EC 2.1.1)
Where:
  2-methyl-6-phytyl-1,4-benzoquinone = (R,R)-2-methyl-6-phytylhydroquinone
  AdoMet = S-adenosyl-L-methionine zwitterion
  2,3-dimethyl-6-phytyl-1,4-benzoquinone = (R,R)-2,3-dimethyl-6-phytylhydroquinone
  AdoHcy = S-adenosyl-L-homocysteine zwitterion

Step 3. Conversion of gamma-tocopherol to alpha-tocopherol
AdoMet + gamma-tocopherol -> AdoHcy + alpha-tocopherol
Compartment: chloroplast stroma
Where:
  alpha-tocopherol = (R,R,R)-alpha-tocopherol

Step 4. Conversion of delta-tocopherol to beta-tocopherol
delta-tocopherol + AdoMet -> beta-tocopherol + AdoHcy
Compartment: chloroplast stroma
Catalysed by: G-TMT, tocopherol C-methyltransferase activity (EC 2.1.1.95)

Participating genes (3): APG1, G-TMT, SIN_1003789